Neuroactive ligand signaling - Apium graveolens (celery)
KEGG pathway agrv04082
Organism: Apium graveolens (celery) (Eukaryotes > Plants > Eudicots > Parsley family)
Derived from the reference map by orthology, which does not show that the pathway is active here.
Only part of this genome's gene assignments is listed here.
Class: Environmental Information Processing > Signaling molecules and interaction

Neuroactive ligand signaling is a process where receptors and ligands on the cell membrane initiate intracellular signaling pathways. It plays a crucial role in the development of various brain disorders.

[Interactions and regulation (reference wiring, genes placed by orthology)]
  4-Aminobutanoate is linked to 141664078 [SLC32A]/141693304 [SLC32A] (relation type not given).
  Glycine is linked to 141664078 [SLC32A]/141693304 [SLC32A] (relation type not given).

[Genes]
  141686645: guanine nucleotide-binding protein subunit beta-1 [K04536]
  141664078: amino acid transporter AVT1I-like [K15015]
  141693304: amino acid transporter AVT1A [K15015]
